Lipoprotein biosynthesis (N-acyl transfer) in Moritella marina ATCC 15381

Class: Protein modification. Proteins placed by automatic annotation (unreviewed entries).

Member: apolipoprotein N-acyltransferase (EC 2.3.1.269). Genes: lnt (FR932_20535, A0A5J6WS12)
  N-terminal S-1,2-diacyl-sn-glyceryl-L-cysteinyl-[lipoprotein] + a glycerophospholipid = N-acyl-S-1,2-diacyl-sn-glyceryl-L-cysteinyl-[lipoprotein] + a 2-acyl-sn-glycero-3-phospholipid + H(+) [RHEA:48228]
